A KEGG organism pathway
Organism: Takifugu rubripes (torafugu) (Eukaryotes > Animals > Fishes > other Teleostei)
Projected from a reference pathway through KEGG orthologs, so not all of it need apply to this organism.

## Genes
- glb1 (101062290): beta-galactosidase isoform X1 [K12309; EC 3.2.1.23]
- aga (101062413): N(4)-(beta-N-acetylglucosaminyl)-L-asparaginase [K01444; EC 3.5.1.26]
- manba (101062953): beta-mannosidase [K01192; EC 3.2.1.25]
- engase (101063945): cytosolic endo-beta-N-acetylglucosaminidase isoform X1 [K01227; EC 3.2.1.96]
- gba1 (101064629): lysosomal acid glucosylceramidase [K01201; EC 3.2.1.45]
- neu4 (101065981): sialidase-4 [K12357; EC 3.2.1.18]
- 101066044: tissue alpha-L-fucosidase-like [K01206; EC 3.2.1.51]
- 101066312: tissue alpha-L-fucosidase-like [K01206; EC 3.2.1.51]
- hexb (101067014): beta-hexosaminidase subunit beta isoform X1 [K12373; EC 3.2.1.52]
- man2c1 (101069902): alpha-mannosidase 2C1 isoform X1 [K01191; EC 3.2.1.24]
- hexd (101071702): hexosaminidase D [K14459; EC 3.2.1.52]
- gba2 (101072960): non-lysosomal glucosylceramidase [K17108; EC 3.2.1.45]
- man2b1 (101073393): lysosomal alpha-mannosidase isoform X1 [K12311; EC 3.2.1.24]
- man2b2 (101073675): epididymis-specific alpha-mannosidase [K12312; EC 3.2.1.24]
- 101074759: plasma alpha-L-fucosidase-like [K01206; EC 3.2.1.51]
- neu1 (101075335): sialidase-1 [K01186; EC 3.2.1.18]
- 101078067: plasma alpha-L-fucosidase-like [K01206; EC 3.2.1.51]
- neu3 (101078624): sialidase-3 [K12357; EC 3.2.1.18]
- 101079676: tissue alpha-L-fucosidase-like isoform X2 [K01206; EC 3.2.1.51]
- 105417161: tissue alpha-L-fucosidase-like isoform X1 [K01206; EC 3.2.1.51]
- 105418380: plasma alpha-L-fucosidase-like [K01206; EC 3.2.1.51]
- 115247604: plasma alpha-L-fucosidase-like [K01206; EC 3.2.1.51]

This pathway is Other glycan degradation - Takifugu rubripes (torafugu).
KEGG pathway tru00511
Class: Metabolism > Glycan biosynthesis and metabolism

## Related pathways
- N-Glycan biosynthesis; Glycosphingolipid biosynthesis - ganglio series
